AGORA2 Lactobacillus salivarius ERR2221215: Butanoate metabolism
Organism: Lactobacillus salivarius ERR2221215
4 reactions and 3 genes.
Reactions are grouped by the subsystem they have in other AGORA2 strains.

1. acetolactate decarboxylase, EC 4.1.1.5
   (S)-2-Acetolactate + H+ -> (R)-Acetoin + CO2  (cytoplasm)
   Genes: ERR2221215.contigs.RAST.CDS.1296

2. acetoacetyl-CoA reductase reversible
   Acetoacetyl-CoA + H+ + NADPH -> (S)-3-hydroxybutanoyl-CoA(4-) + NADP+  (cytoplasm)
   Genes: ERR2221215.contigs.RAST.CDS.761

3. succinate-semialdehyde dehydrogenase (NAD), reversible, EC 1.2.1.16, 1.2.1.24
   H2O + NAD+ + Succinic semialdehyde <-> 2 H+ + NADH + Succinate  (cytoplasm)
   Genes: ERR2221215.contigs.RAST.CDS.859

4. succinate-semialdehyde dehydrogenase (NADP), reversible, EC 1.2.1.16
   H2O + NADP+ + Succinic semialdehyde <-> 2 H+ + NADPH + Succinate  (cytoplasm)
   Genes: ERR2221215.contigs.RAST.CDS.859